evm.TU.supercontig_140.55 targets
Carica papaya, PlantRegMap

Method: promoter scan with the factor's binding motif, no further support

Genes with the motif in their promoter (534):
evm.TU.supercontig_2198.1, evm.TU.supercontig_21.180, evm.TU.supercontig_5.185, evm.TU.supercontig_9.143, evm.TU.supercontig_34.52, evm.TU.supercontig_33.3, evm.TU.supercontig_25.14, evm.TU.supercontig_3.163, evm.TU.supercontig_158.23, evm.TU.supercontig_277.9, gevm.TU.contig_33705.2, evm.TU.supercontig_34.204, evm.TU.supercontig_17.233, evm.TU.supercontig_95.33, evm.TU.supercontig_4.116, evm.TU.supercontig_217.1, evm.TU.supercontig_2.229, evm.TU.supercontig_8.60, evm.TU.supercontig_14.177, evm.TU.supercontig_103.87, evm.TU.supercontig_179.16, evm.TU.supercontig_23.52, evm.TU.supercontig_3.441, evm.TU.supercontig_37.159, evm.TU.supercontig_96.39,
gevm.TU.contig_30095.3, evm.TU.supercontig_41.30, evm.TU.supercontig_46.88, evm.TU.supercontig_107.107, evm.TU.supercontig_106.57, evm.TU.supercontig_20.213, evm.TU.supercontig_43.35, evm.TU.supercontig_106.29, evm.TU.supercontig_31.12, evm.TU.supercontig_71.41, evm.TU.supercontig_46.162, evm.TU.supercontig_132.32, evm.TU.supercontig_183.25, evm.TU.supercontig_862.2, evm.TU.supercontig_25.90, evm.TU.contig_33901, evm.TU.supercontig_216.6, evm.TU.contig_31925, evm.TU.supercontig_91.32, evm.TU.supercontig_52.115, evm.TU.supercontig_1124.2, evm.TU.supercontig_140.7, evm.TU.supercontig_11.187, evm.TU.supercontig_78.7, evm.TU.supercontig_80.91,
evm.TU.supercontig_2267.1, evm.TU.supercontig_154.14, evm.TU.supercontig_205.32, evm.TU.supercontig_3.368, evm.TU.supercontig_18.234, evm.TU.supercontig_69.67, evm.TU.contig_37070, evm.TU.supercontig_162.30, evm.TU.supercontig_5.91, evm.TU.supercontig_104.63, evm.TU.supercontig_56.3, evm.TU.supercontig_202.5, evm.TU.supercontig_123.20, evm.TU.supercontig_7.106, evm.TU.supercontig_1127.3, evm.TU.supercontig_64.123, evm.TU.supercontig_12.219, evm.TU.supercontig_56.20, evm.TU.supercontig_37.17, evm.TU.supercontig_98.5, gevm.TU.contig_27553.1, evm.TU.supercontig_155.29, evm.TU.supercontig_20.123, evm.TU.supercontig_1450.1, evm.TU.supercontig_11.75,
evm.TU.supercontig_16.124, evm.TU.contig_40440, gevm.TU.contig_34934.2, evm.TU.supercontig_9.174, evm.TU.supercontig_84.52, evm.TU.contig_48066, evm.TU.supercontig_98.71, evm.TU.supercontig_311.10, evm.TU.supercontig_1000.1, evm.TU.supercontig_2228.3, evm.TU.supercontig_12.50, evm.TU.supercontig_166.38, evm.TU.supercontig_25.114, evm.TU.supercontig_444.2, evm.TU.supercontig_5.338, evm.TU.contig_36476, evm.TU.contig_42279, evm.TU.supercontig_64.132, evm.TU.supercontig_50.95, evm.TU.supercontig_3.179, evm.TU.supercontig_3.499, evm.TU.supercontig_13.43, evm.TU.supercontig_12.49, evm.TU.supercontig_55.50, evm.TU.supercontig_47.68,
evm.TU.supercontig_95.45, evm.TU.supercontig_115.54, evm.TU.supercontig_179.53, evm.TU.supercontig_72.46, evm.TU.supercontig_27.199, evm.TU.supercontig_1183.2, evm.TU.supercontig_132.73, evm.TU.supercontig_24.2, evm.TU.supercontig_188.25, evm.TU.contig_36659, evm.TU.supercontig_73.12, evm.TU.supercontig_200.12, evm.TU.supercontig_16.125, evm.TU.supercontig_32.116, evm.TU.supercontig_138.38, evm.TU.supercontig_20.198, evm.TU.supercontig_5.93, evm.TU.supercontig_57.38, evm.TU.supercontig_65.125, evm.TU.supercontig_3.148, evm.TU.supercontig_14.232, evm.TU.supercontig_120.27, evm.TU.contig_37041, evm.TU.supercontig_142.59, evm.TU.supercontig_150.56,
evm.TU.supercontig_9.135, evm.TU.supercontig_62.18, evm.TU.supercontig_620.2, evm.TU.supercontig_2.25, evm.TU.supercontig_14.76, evm.TU.supercontig_133.25, evm.TU.supercontig_9.99, evm.TU.supercontig_388.3, evm.TU.supercontig_26.135, evm.TU.supercontig_8.73, evm.TU.supercontig_12.305, evm.TU.supercontig_64.147, evm.TU.supercontig_64.31, evm.TU.supercontig_119.43, evm.TU.supercontig_2.84, evm.TU.supercontig_64.161, evm.TU.supercontig_8.30, evm.TU.supercontig_10.226, evm.TU.supercontig_167.26, evm.TU.supercontig_54.75, evm.TU.supercontig_152.28, evm.TU.supercontig_26.83, evm.TU.supercontig_21.210, evm.TU.supercontig_187.10, evm.TU.supercontig_51.138,
evm.TU.supercontig_151.16, evm.TU.supercontig_13.29, evm.TU.contig_34212, evm.TU.supercontig_9.256, evm.TU.supercontig_11.26, evm.TU.contig_37539, evm.TU.supercontig_40.8, evm.TU.contig_36661, evm.TU.supercontig_752.2, evm.TU.supercontig_187.9, evm.TU.supercontig_1.304, evm.TU.supercontig_107.67, evm.TU.contig_42072, evm.TU.supercontig_7.8, evm.TU.supercontig_153.26, evm.TU.supercontig_46.193, evm.TU.supercontig_92.77, evm.TU.supercontig_6.109, evm.TU.contig_33001, evm.TU.supercontig_40.25, evm.TU.supercontig_2.96, evm.TU.supercontig_115.44, evm.TU.contig_44236, evm.TU.supercontig_9.262, evm.TU.supercontig_32.44,
evm.TU.supercontig_198.43, evm.TU.supercontig_37.10, evm.TU.supercontig_53.111, evm.TU.supercontig_93.32, evm.TU.supercontig_64.106, evm.TU.supercontig_21.187, evm.TU.supercontig_49.30, evm.TU.contig_34135, evm.TU.supercontig_966.1, evm.TU.supercontig_133.5, evm.TU.supercontig_48.179, evm.TU.supercontig_1551.1, evm.TU.supercontig_73.44, evm.TU.supercontig_78.32, evm.TU.supercontig_37.201, evm.TU.supercontig_35.77, evm.TU.supercontig_17.194, evm.TU.supercontig_166.20, evm.TU.supercontig_17.214, evm.TU.supercontig_183.8, evm.TU.supercontig_13.58, evm.TU.supercontig_164.9, evm.TU.supercontig_48.126, evm.TU.supercontig_42.152, evm.TU.supercontig_25.135,
evm.TU.supercontig_57.37, evm.TU.supercontig_102.1, evm.TU.supercontig_575.1, evm.TU.supercontig_78.44, evm.TU.supercontig_2.54, evm.TU.supercontig_177.22, evm.TU.supercontig_6.34, evm.TU.supercontig_80.46, evm.TU.supercontig_49.157, evm.TU.supercontig_8.68, evm.TU.supercontig_94.46, evm.TU.supercontig_3.217, evm.TU.supercontig_140.52, evm.TU.supercontig_1417.1, evm.TU.supercontig_82.74, evm.TU.supercontig_9.28, evm.TU.supercontig_152.60, gevm.TU.contig_28509.2, evm.TU.supercontig_3964.1, evm.TU.supercontig_34.102, evm.TU.supercontig_16.39, evm.TU.contig_38230, evm.TU.supercontig_39.44, evm.TU.supercontig_1.353, evm.TU.supercontig_32.19,
evm.TU.supercontig_157.14, evm.TU.supercontig_18.106, evm.TU.supercontig_28.12, evm.TU.supercontig_9.253, evm.TU.supercontig_25.127, evm.TU.supercontig_80.82, evm.TU.supercontig_67.21, evm.TU.supercontig_3.267, evm.TU.supercontig_76.38, evm.TU.supercontig_225.1, evm.TU.supercontig_16.154, evm.TU.supercontig_34.182, evm.TU.supercontig_34.222, evm.TU.contig_37400, evm.TU.supercontig_31.4, evm.TU.supercontig_95.26, evm.TU.supercontig_43.45, evm.TU.supercontig_3.194, evm.TU.supercontig_19.160, evm.TU.contig_38550, evm.TU.supercontig_33.125, evm.TU.supercontig_174.11, evm.TU.supercontig_467.2, evm.TU.supercontig_1169.1, evm.TU.supercontig_36.7,
evm.TU.contig_44271, evm.TU.supercontig_173.42, evm.TU.supercontig_1080.3, evm.TU.contig_41747, evm.TU.supercontig_37.80, evm.TU.supercontig_410.2, evm.TU.supercontig_106.81, evm.TU.supercontig_0.136, evm.TU.supercontig_184.14, evm.TU.supercontig_2.21, gevm.TU.contig_24748.6, evm.TU.supercontig_8.62, evm.TU.supercontig_50.77, evm.TU.supercontig_3257.1, gevm.TU.contig_26337.3, evm.TU.supercontig_991.1, evm.TU.supercontig_34.33, evm.TU.supercontig_170.5, evm.TU.supercontig_23.58, evm.TU.supercontig_7.7, evm.TU.supercontig_50.84, evm.TU.supercontig_81.63, evm.TU.supercontig_112.51, evm.TU.contig_41035, evm.TU.supercontig_3.438,
evm.TU.supercontig_29.188, evm.TU.supercontig_166.43, evm.TU.supercontig_117.65, gevm.TU.contig_39722.2, evm.TU.supercontig_1364.1, evm.TU.supercontig_205.27, evm.TU.supercontig_152.34, evm.TU.supercontig_20.142, evm.TU.contig_33516, evm.TU.supercontig_6.201, evm.TU.supercontig_80.107, evm.TU.supercontig_4.23, evm.TU.supercontig_52.112, evm.TU.supercontig_83.41, evm.TU.supercontig_462.4, evm.TU.supercontig_33.126, evm.TU.contig_38091, evm.TU.supercontig_43.8, evm.TU.supercontig_169.45, evm.TU.supercontig_30.162, evm.TU.supercontig_55.64, evm.TU.supercontig_88.38, evm.TU.supercontig_51.139, evm.TU.supercontig_36.101, evm.TU.supercontig_85.85,
evm.TU.supercontig_25.63, evm.TU.supercontig_2.162, evm.TU.supercontig_677.5, evm.TU.supercontig_785.1, evm.TU.supercontig_6.183, evm.TU.contig_33460, evm.TU.supercontig_18.226, evm.TU.supercontig_604.1, evm.TU.supercontig_19.145, evm.TU.supercontig_14.235, gevm.TU.contig_29044.1, evm.TU.supercontig_331.6, evm.TU.supercontig_25.146, evm.TU.contig_43687, evm.TU.supercontig_29.66, evm.TU.supercontig_58.92, evm.TU.supercontig_131.86, evm.TU.supercontig_67.15, evm.TU.supercontig_20.78, evm.TU.supercontig_19.203, evm.TU.supercontig_81.58, evm.TU.supercontig_16.52, evm.TU.supercontig_115.5, evm.TU.supercontig_13.185, evm.TU.supercontig_65.122,
evm.TU.supercontig_220.11, evm.TU.supercontig_46.57, evm.TU.supercontig_9.193, evm.TU.supercontig_8.173, evm.TU.supercontig_50.45, evm.TU.supercontig_130.82, evm.TU.supercontig_119.100, evm.TU.contig_37387, evm.TU.supercontig_37.20, evm.TU.supercontig_1380.1, evm.TU.supercontig_27.210, evm.TU.supercontig_50.4, evm.TU.supercontig_9.42, evm.TU.supercontig_64.129, evm.TU.contig_47084, evm.TU.supercontig_48.103, evm.TU.supercontig_165.47, evm.TU.supercontig_75.126, evm.TU.supercontig_2.234, evm.TU.supercontig_21.183, evm.TU.supercontig_183.18, evm.TU.supercontig_27.224, evm.TU.supercontig_12.30, evm.TU.supercontig_83.67, evm.TU.supercontig_9.2,
evm.TU.supercontig_92.63, evm.TU.supercontig_132.71, evm.TU.supercontig_17.129, evm.TU.supercontig_7.44, evm.TU.supercontig_6.431, evm.TU.supercontig_36.98, evm.TU.contig_30558, evm.TU.supercontig_1.247, evm.TU.supercontig_7.38, evm.TU.supercontig_22.18, gevm.TU.contig_33733.2, evm.TU.supercontig_142.48, evm.TU.supercontig_17.146, evm.TU.supercontig_56.54, evm.TU.supercontig_1455.1, evm.TU.supercontig_125.45, evm.TU.supercontig_15.27, evm.TU.supercontig_62.53, evm.TU.supercontig_665.4, evm.TU.supercontig_2.188, gevm.TU.contig_24654.3, evm.TU.supercontig_36.154, evm.TU.contig_32569, evm.TU.supercontig_2033.2, evm.TU.supercontig_111.5,
evm.TU.supercontig_77.67, evm.TU.supercontig_26.42, evm.TU.supercontig_9.151, evm.TU.supercontig_139.40, evm.TU.supercontig_8.50, evm.TU.supercontig_50.55, evm.TU.supercontig_157.22, evm.TU.supercontig_114.53, evm.TU.supercontig_5.125, evm.TU.supercontig_92.15, evm.TU.supercontig_81.93, evm.TU.contig_37721, evm.TU.supercontig_19.191, evm.TU.supercontig_59.46, evm.TU.supercontig_52.74, evm.TU.supercontig_117.52, evm.TU.supercontig_107.9, evm.TU.supercontig_69.18, evm.TU.supercontig_17.223, evm.TU.supercontig_7.126, evm.TU.supercontig_70.100, evm.TU.supercontig_32.50, gevm.TU.contig_34457.1, evm.TU.supercontig_13.83, evm.TU.supercontig_16.91,
evm.TU.supercontig_33.161, evm.TU.supercontig_50.14, evm.TU.supercontig_59.63, evm.TU.supercontig_135.47, evm.TU.supercontig_23.94, evm.TU.supercontig_71.51, evm.TU.supercontig_287.3, evm.TU.supercontig_10.41, evm.TU.supercontig_75.119, evm.TU.supercontig_2.418, evm.TU.supercontig_29.40, evm.TU.supercontig_14.183, evm.TU.supercontig_43.81, evm.TU.contig_38314, evm.TU.supercontig_69.55, evm.TU.supercontig_131.87, evm.TU.supercontig_14.42, evm.TU.supercontig_81.53, evm.TU.supercontig_1.355, evm.TU.supercontig_12.239, evm.TU.supercontig_1205.1, evm.TU.supercontig_27.6, evm.TU.supercontig_12.62, evm.TU.supercontig_62.14, evm.TU.supercontig_77.83,
evm.TU.supercontig_49.41, gevm.TU.contig_35984.1, evm.TU.supercontig_166.48, evm.TU.supercontig_44.13, evm.TU.supercontig_18.73, evm.TU.supercontig_35.91, evm.TU.supercontig_77.10, evm.TU.supercontig_52.12, evm.TU.supercontig_149.9, evm.TU.supercontig_104.6, evm.TU.supercontig_530.4, evm.TU.supercontig_132.70, evm.TU.contig_35553, evm.TU.supercontig_158.16, gevm.TU.contig_31069.1, evm.TU.supercontig_18.36, evm.TU.supercontig_34.30, evm.TU.supercontig_20.85, evm.TU.supercontig_36.173, evm.TU.contig_44326, evm.TU.supercontig_69.59, evm.TU.supercontig_62.62, evm.TU.supercontig_51.8, evm.TU.supercontig_33.198, evm.TU.supercontig_120.22,
evm.TU.supercontig_162.26, evm.TU.supercontig_2165.1, evm.TU.supercontig_67.20, evm.TU.supercontig_33.136, evm.TU.supercontig_49.166, evm.TU.supercontig_55.71, evm.TU.supercontig_12.243, evm.TU.supercontig_234.9, evm.TU.supercontig_84.119, evm.TU.supercontig_5.172, evm.TU.contig_33769, evm.TU.supercontig_48.111, evm.TU.supercontig_18.105, evm.TU.supercontig_108.73, evm.TU.supercontig_83.45, evm.TU.supercontig_136.43, evm.TU.supercontig_900.5, evm.TU.supercontig_25.174, evm.TU.supercontig_64.148, evm.TU.supercontig_77.9, evm.TU.supercontig_158.20, evm.TU.supercontig_51.108, evm.TU.supercontig_9.254, evm.TU.supercontig_188.8, evm.TU.supercontig_169.4,
evm.TU.supercontig_169.51, evm.TU.supercontig_2736.1, evm.TU.supercontig_1279.1, evm.TU.supercontig_117.66, evm.TU.supercontig_1.64, evm.TU.supercontig_64.87, evm.TU.supercontig_38.35, evm.TU.supercontig_125.10, evm.TU.supercontig_136.44, evm.TU.supercontig_106.82, evm.TU.supercontig_106.54, evm.TU.supercontig_17.11, evm.TU.supercontig_106.73, evm.TU.supercontig_46.185, evm.TU.supercontig_81.8, evm.TU.supercontig_2.108, evm.TU.supercontig_7.110, evm.TU.supercontig_10.186, evm.TU.supercontig_25.61, gevm.TU.contig_33276.1, evm.TU.supercontig_147.9, evm.TU.supercontig_18.89, evm.TU.supercontig_3902.1, evm.TU.supercontig_84.62, evm.TU.supercontig_138.13,
evm.TU.supercontig_59.4, evm.TU.supercontig_102.24, evm.TU.supercontig_124.57, evm.TU.supercontig_1686.1, evm.TU.supercontig_65.18, evm.TU.supercontig_12.102, evm.TU.supercontig_177.25, evm.TU.contig_35820, evm.TU.supercontig_161.3, evm.TU.supercontig_631.3, evm.TU.supercontig_97.26, evm.TU.supercontig_13.202, evm.TU.supercontig_107.116, evm.TU.supercontig_104.62, evm.TU.supercontig_21.146, evm.TU.supercontig_144.29, evm.TU.supercontig_123.38, evm.TU.supercontig_73.70, evm.TU.supercontig_20.124, evm.TU.supercontig_53.31, evm.TU.supercontig_62.133, evm.TU.supercontig_190.10, evm.TU.supercontig_70.33, evm.TU.supercontig_83.46, evm.TU.supercontig_81.162,
evm.TU.supercontig_18.117, evm.TU.supercontig_509.2, evm.TU.contig_43986, evm.TU.supercontig_232.3, evm.TU.supercontig_50.76, evm.TU.supercontig_18.211, evm.TU.supercontig_2.44, evm.TU.supercontig_109.50, evm.TU.supercontig_182.19
